RNA biosynthesis > RNA polymerase II-dependent transcription > transcription elongation > SPT4-SPT5 transcription elongation complex > component SPT5
Solanum lycopersicum, MapMan bin assignment (PLAZA 5.0)

Identifier: 15.3.5.3.2
Parent bin: RNA biosynthesis > RNA polymerase II-dependent transcription > transcription elongation > SPT4-SPT5 transcription elongation complex

Genes assigned to this bin (1):
- LOC101260813 (putative transcription elongation factor SPT5 homolog 1)
